adenosine deoxyribonucleotides de novo biosynthesis II in Hypericibacter adhaerens
Subsystem of Hypericibacter-adhaerens (paromita98/RECONSTRUCTION-OF-GENOME-SCALE-METABOLIC-MODEL), a genome-scale metabolic model of Hypericibacter adhaerens. It holds 17 reactions and 1 gene.

- ATP + 2'-Deoxy-5-hydroxymethylcytidine-5'-diphosphate <-> ADP + 2'-Deoxy-5-hydroxymethylcytidine-5'-triphosphate in the cytosol. ATP:2'-deoxy-5-hydroxymethylcytidine-5'-diphosphate phosphotransferase (EC 2.7.4.6), encoded by NZ_CP042582_1_3481555_3481136.
- ATP + UDP <-> ADP + UTP in the cytosol. ATP:UDP phosphotransferase (EC 2.7.4.6), encoded by NZ_CP042582_1_3481555_3481136.
- ATP + GDP <-> ADP + GTP in the cytosol. ATP:GDP phosphotransferase (EC 2.7.4.6), encoded by NZ_CP042582_1_3481555_3481136.
- ATP + NDP <-> ADP + NTP in the cytosol. ATP:nucleoside-diphosphate phosphotransferase (EC 2.7.4.6), encoded by NZ_CP042582_1_3481555_3481136.
- ATP + CDP <-> ADP + CTP in the cytosol. ATP:CDP phosphotransferase (EC 2.7.4.6), encoded by NZ_CP042582_1_3481555_3481136.
- ATP + IDP <-> ADP + ITP in the cytosol. ATP:IDP phosphotransferase (EC 2.7.4.6), encoded by NZ_CP042582_1_3481555_3481136.
- ATP + dTDP <-> ADP + TTP in the cytosol. ATP:dTDP phosphotransferase (EC 2.7.4.6), encoded by NZ_CP042582_1_3481555_3481136.
- ATP + dIDP <-> ADP + dITP in the cytosol. ATP:dIDP phosphotransferase (EC 2.7.4.6), encoded by NZ_CP042582_1_3481555_3481136.
- ATP + dADP <-> ADP + dATP in the cytosol. ATP:dADP phosphotransferase (EC 2.7.4.6), encoded by NZ_CP042582_1_3481555_3481136.
- ATP + dGDP <-> ADP + dGTP in the cytosol. ATP:dGDP phosphotransferase (EC 2.7.4.6), encoded by NZ_CP042582_1_3481555_3481136.
- ATP + dCDP <-> ADP + dCTP in the cytosol. ATP:dCDP phosphotransferase (EC 2.7.4.6), encoded by NZ_CP042582_1_3481555_3481136.
- ATP + dUDP <-> ADP + dUTP in the cytosol. ATP:dUDP phosphotransferase (EC 2.7.4.6), encoded by NZ_CP042582_1_3481555_3481136.
- ADP + trdrd -> H2O + dADP + trdox in the cytosol. 2'-Deoxyadenosine 5'-diphosphate:oxidized-thioredoxin 2'-oxidoreductase (EC 1.17.4.1), no gene assigned.
- H2O + trdox + 2'-Deoxyribonucleoside diphosphate <-> trdrd + Ribonucleoside diphosphate in the cytosol. 2'-Deoxyribonucleoside diphosphate:oxidized-thioredoxin 2'-oxidoreductase (EC 1.17.4.1), no gene assigned.
- GDP + trdrd -> H2O + dGDP + trdox in the cytosol. 2'-Deoxyguanosine 5'-diphosphate:oxidized-thioredoxin 2'-oxidoreductase (EC 1.17.4.1), no gene assigned.
- UDP + trdrd -> H2O + dUDP + trdox in the cytosol. 2'-Deoxyuridine 5'-diphosphate:oxidized-thioredoxin 2'-oxidoreductase (EC 1.17.4.1), no gene assigned.
- CDP + trdrd -> H2O + dCDP + trdox in the cytosol. 2'-Deoxycytidine diphosphate:oxidized-thioredoxin 2'-oxidoreductase (EC 1.17.4.1), no gene assigned.